LPS lipid A biosynthesis in Pseudofrankia asymbiotica

Class: Bacterial outer membrane biogenesis. Proteins placed by automatic annotation (unreviewed entries).

Member: glucosamine-1-phosphate N-acetyltransferase (EC 2.3.1.157); UDP-N-acetylglucosamine diphosphorylase (EC 2.7.7.23). Genes: glmU (BL253_01370, A0A1V2ILV6)
  alpha-D-glucosamine 1-phosphate + acetyl-CoA = N-acetyl-alpha-D-glucosamine 1-phosphate + CoA + H(+) [RHEA:13725]
  N-acetyl-alpha-D-glucosamine 1-phosphate + UTP + H(+) = UDP-N-acetyl-alpha-D-glucosamine + diphosphate [RHEA:13509]
